# Nitrotoluene degradation - Otariodibacter oris
KEGG pathway ooi00633
Organism: Otariodibacter oris (Prokaryotes > Bacteria > other Gammaproteobacteria > Otariodibacter)
Projected from a reference pathway through KEGG orthologs, so not all of it need apply to this organism.
Class: Metabolism > Xenobiotics biodegradation and metabolism

Reactions:
  Trinitrotoluene => 4-Hydroxylamino-2,6-dinitrotoluene. Trinitrotoluene + 2 NADPH + 2 H+ <=> 4-Hydroxylamino-2,6-dinitrotoluene + 2 NADP+ + H2O (R08014, EC 1.-.-.-). Catalysed by N-ethylmaleimide reductase: A6A10_00490.
  Trinitrotoluene => 4-Hydroxylamino-2,6-dinitrotoluene. Trinitrotoluene + 2 NADH + 2 H+ <=> 4-Hydroxylamino-2,6-dinitrotoluene + 2 NAD+ + H2O (R08017, EC 1.-.-.-). Catalysed by N-ethylmaleimide reductase: A6A10_00490.
  Trinitrotoluene => 2-Hydroxylamino-4,6-dinitrotoluene. Trinitrotoluene + 2 NADH + 2 H+ <=> 2-Hydroxylamino-4,6-dinitrotoluene + 2 NAD+ + H2O (R08042, EC 1.-.-.-). Catalysed by N-ethylmaleimide reductase: A6A10_00490.
